L-histidine degradation into L-glutamate in Pseudoalteromonas rubra

Class: Amino-acid degradation. Proteins placed by automatic annotation (unreviewed entries).

Sub-pathway: N-formimidoyl-L-glutamate from L-histidine
Step 1 of 3: histidine ammonia-lyase (EC 4.3.1.3). Genes: TW77_09255 (A0A0F4QPS9)
  L-histidine = trans-urocanate + NH4(+) [RHEA:21232]
Step 2 of 3: urocanate hydratase (EC 4.2.1.49). Genes: TW77_09260 (A0A0F4QSU0)
  4-imidazolone-5-propanoate = trans-urocanate + H2O [RHEA:13101]
Step 3 of 3: imidazolonepropionase (EC 3.5.2.7). Genes: hutI (TW77_10395, A0A0F4QND2)
  4-imidazolone-5-propanoate + H2O = N-formimidoyl-L-glutamate [RHEA:23660]
